Siroheme biosynthesis in Rhizobium grahamii CCGE 502

Class: Porphyrin-containing compound metabolism. Proteins placed by automatic annotation (unreviewed entries).

Sub-pathway: sirohydrochlorin from precorrin-2
Step 1 of 1: precorrin-2 dehydrogenase (EC 1.3.1.76). Genes: RGCCGE502_14435 (S3HET3), RGCCGE502_09120 (S3HKI8)
  precorrin-2 + NAD(+) = sirohydrochlorin + NADH + 2 H(+) [RHEA:15613]

Not placed at a step:
Other members. Genes: RGCCGE502_11346 (S3HJT1)
